Target: BLOC1S3
Organism: Homo sapiens
Evidence: text mining, prediction, high-throughput screens or automatic expansion of pathway diagrams; not curated as such by hand
Identifier: Q6QNY0
Protein name: Biogenesis of lysosome-related organelles complex 1 subunit 3

Text-mined or predicted regulation:
E2F4 (Transcription factor E2F4) regulates transcription of BLOC1S3 [ARACNe-GTEx, HTRIdb, PAZAR, DoRothEA confidence D; PMID 17531812]
EGR1 (Early growth response protein 1) induces transcription of BLOC1S3 [ExTRI, PAZAR, DoRothEA confidence D; PMID 7745729]
FOS (Protein c-Fos) induces transcription of BLOC1S3 [ENCODE-proximal, ExTRI; PMID 8627667]
JUN (Transcription factor Jun) induces transcription of BLOC1S3 [ExTRI; PMID 15564457]
SP1 (Transcription factor Sp1) induces transcription of BLOC1S3 [ExTRI; PMID 11333906]
SP3 (Transcription factor Sp3) induces transcription of BLOC1S3 [ExTRI; PMID 11333906]
Transcription factors without a cited paper, each regulates transcription of BLOC1S3: CTCF, MITF [PAZAR, DoRothEA confidence D]; ELF1, MAX, NFYA, NFYB, RFX5, USF1 [ENCODE-proximal]